# Protein processing in endoplasmic reticulum - Citrus x clementina (clementine)
KEGG pathway cic04141
Organism: Citrus x clementina (clementine) (Eukaryotes > Plants > Eudicots > Rue family)
Derived from the reference map by orthology, which does not show that the pathway is active here.
Class: Genetic Information Processing > Folding, sorting and degradation

The endoplasmic reticulum (ER) is a subcellular organelle where proteins are folded with the help of lumenal chaperones. Newly synthesized peptides enter the ER via the sec61 pore and are glycosylated. Correctly folded proteins are packaged into transport vesicles that shuttle them to the Golgi complex. Misfolded proteins are retained within the ER lumen in complex with molecular chaperones. Proteins that are terminally misfolded bind to BiP and are directed toward degradation through the proteasome in a process called ER-associated degradation (ERAD). Accumulation of misfolded proteins in the ER causes ER stress and activates a signaling pathway called the unfolded protein response (UPR). In certain severe situations, however, the protective mechanisms activated by the UPR are not sufficient to restore normal ER function and cells die by apoptosis.

Interactions and regulation (reference wiring, genes placed by orthology):
  CICLE_v10016079mg [SEC13]/CICLE_v10026168mg [SEC13]/CICLE_v10030570mg [SEC31] binds CICLE_v10004373mg [SEC23] group (CICLE_v10004373mg [SEC23], CICLE_v10004380mg [SEC23], CICLE_v10019144mg [SEC23], CICLE_v10000082mg [SEC24], CICLE_v10007324mg [SEC24]) and CICLE_v10002566mg [SAR1]/CICLE_v10005438mg [SAR1]/CICLE_v10022379mg [SAR1].
  CICLE_v10015444mg [PREB]/CICLE_v10031766mg [PREB] activates CICLE_v10002566mg [SAR1]/CICLE_v10005438mg [SAR1]/CICLE_v10022379mg [SAR1].
  CICLE_v10015325mg [ERO1L]/CICLE_v10019948mg [ERO1L] activates CICLE_v10001144mg [PDIA1] group (CICLE_v10001144mg [PDIA1], CICLE_v10025300mg [PDIA1], CICLE_v10030218mg [PDIA1], CICLE_v10033667mg [PDIA1], CICLE_v10033773mg [PDIA1], CICLE_v10033842mg [PDIA1], CICLE_v10015327mg [PDIA6], CICLE_v10020618mg [PDIA6]).
  CICLE_v10016599mg [BCAP31]/CICLE_v10016648mg [BCAP31]/CICLE_v100221651m [BCAP31] binds the complex of CICLE_v10028497mg [SSR1]/CICLE_v10016821mg [SSR2] + CICLE_v10007941mg [SEC61A] group (CICLE_v10007941mg [SEC61A], CICLE_v10014773mg [SEC61A], CICLE_v10019973mg [SEC61A], CICLE_v10027536mg [SEC61B], CICLE_v10030438mg [SEC61B], CICLE_v10017399mg [SEC61G]).
  CICLE_v10005062mg [UBXN1_4] group (CICLE_v10005062mg [UBXN1_4], CICLE_v10015068mg [UBXN6], CICLE_v10015438mg [NSFL1C], CICLE_v10016067mg [NSFL1C]) binds CICLE_v10011046mg [VCP] group (CICLE_v10011046mg [VCP], CICLE_v10013552mg [VCP], CICLE_v10018887mg [VCP], CICLE_v10027840mg [VCP]).
  CICLE_v10011862mg [NPLOC4] binds CICLE_v10011046mg [VCP] group and CICLE_v10013581mg [UFD1]/CICLE_v10028767mg [UFD1]/CICLE_v10028844mg [UFD1].

Genes:
  CICLE_v10000024mg: hypothetical protein [K11718; EC 2.4.1.-]
  CICLE_v10000082mg: hypothetical protein [K14007]
  CICLE_v10000190mg: hypothetical protein [K08852; EC 2.7.11.1, 3.1.26.-]
  CICLE_v100002002m: hypothetical protein [K05546; EC 3.2.1.207]
  CICLE_v10000296mg: hypothetical protein [K09487]
  CICLE_v10000348mg: hypothetical protein [K01456; EC 3.5.1.52]
  CICLE_v10000433mg: hypothetical protein [K03283]
  CICLE_v10000531mg: hypothetical protein [K09490; EC 5.6.1.10]
  CICLE_v10000611mg: hypothetical protein [K12666]
  CICLE_v10001144mg: hypothetical protein [K09580; EC 5.3.4.1]
  CICLE_v10001298mg: hypothetical protein [K08057]
  CICLE_v10002367mg: hypothetical protein [K10666; EC 2.3.2.27]
  CICLE_v10002566mg: hypothetical protein [K07953; EC 3.6.5.-]
  CICLE_v10002751mg: hypothetical protein [K03094]
  CICLE_v10002865mg: dolichyl-diphosphooligosaccharide--protein glycosyltransferase subunit KCP2 [K28202]
  CICLE_v10002883mg: hypothetical protein [K12668]
  CICLE_v10003115mg: hypothetical protein [K13993]
  CICLE_v10003184mg: hypothetical protein [K13993]
  CICLE_v10003210mg: hypothetical protein [K13993]
  CICLE_v10003244mg: hypothetical protein [K13993]
  CICLE_v10003298mg: hypothetical protein [K13993]
  CICLE_v10003341mg: hypothetical protein [K09490; EC 5.6.1.10]
  CICLE_v10003506mg: hypothetical protein [K13993]
  CICLE_v10003511mg: hypothetical protein [K09490; EC 5.6.1.10]
  CICLE_v10003649mg: hypothetical protein [K13993]
  CICLE_v10003697mg: hypothetical protein [K13993]
  CICLE_v10003758mg: hypothetical protein [K03283]
  CICLE_v10003791mg: hypothetical protein [K13993]
  CICLE_v10003876mg: hypothetical protein [K13993]
  CICLE_v10004373mg: hypothetical protein [K14006]
  CICLE_v10004380mg: hypothetical protein [K14006]
  CICLE_v10004406mg: hypothetical protein [K03347]
  CICLE_v10004456mg: hypothetical protein [K04079]
  CICLE_v10004553mg: hypothetical protein [K10085]
  CICLE_v10004605mg: hypothetical protein [K10636; EC 2.3.2.36]
  CICLE_v10005062mg: hypothetical protein [K24348]
  CICLE_v10005299mg: hypothetical protein [K09518]
  CICLE_v10005438mg: hypothetical protein [K07953; EC 3.6.5.-]
  CICLE_v10005518mg: hypothetical protein [K10578; EC 2.3.2.23]
  CICLE_v10005925mg: hypothetical protein [K13993]
  CICLE_v10006034mg: hypothetical protein [K03094]
  CICLE_v10006092mg: hypothetical protein [K13993]
  CICLE_v10006155mg: hypothetical protein [K06689; EC 2.3.2.23]
  CICLE_v10006241mg: hypothetical protein [K13993]
  CICLE_v10006512mg: hypothetical protein [K13989]
  CICLE_v10006555mg: hypothetical protein [K03094]
  CICLE_v10007324mg: hypothetical protein [K14007]
  CICLE_v10007326mg: hypothetical protein [K08653; EC 3.4.21.112]
  CICLE_v10007513mg: hypothetical protein [K07151; EC 2.4.99.18]
  CICLE_v10007633mg: hypothetical protein [K04079]
  CICLE_v10007659mg: hypothetical protein [K14026]
  CICLE_v10007941mg: hypothetical protein [K10956]
  CICLE_v10008750mg: hypothetical protein [K09518]
  CICLE_v10009016mg: hypothetical protein [K10088]
  CICLE_v10009229mg: hypothetical protein [K10666; EC 2.3.2.27]
  CICLE_v10009327mg: hypothetical protein [K13989]
  CICLE_v10009486mg: hypothetical protein [K13719; EC 3.1.2.-]
  CICLE_v10009588mg: hypothetical protein [K13993]
  CICLE_v10009690mg: hypothetical protein [K26501]
  CICLE_v10009756mg: hypothetical protein [K13993]
  CICLE_v10009767mg: hypothetical protein [K13993]
  CICLE_v10009806mg: hypothetical protein [K06689; EC 2.3.2.23]
  CICLE_v10009952mg: hypothetical protein [K03868; EC 2.3.2.32]
  CICLE_v10010087mg: hypothetical protein [K26502]
  CICLE_v10010371mg: hypothetical protein [K13993]
  CICLE_v10010701mg: hypothetical protein [K13989]
  CICLE_v10010958mg: hypothetical protein [K10597; EC 2.3.2.27]
  CICLE_v10011017mg: hypothetical protein [K09486]
  CICLE_v10011046mg: hypothetical protein [K13525]
  CICLE_v10011260mg: hypothetical protein [K03283]
  CICLE_v10011610mg: hypothetical protein [K09523]
  CICLE_v10011813mg: hypothetical protein [K10666; EC 2.3.2.27]
  CICLE_v10011848mg: hypothetical protein [K08057]
  CICLE_v10011862mg: hypothetical protein [K14015]
  CICLE_v10011886mg: hypothetical protein [K10839]
  CICLE_v10011911mg: hypothetical protein [K09562]
  CICLE_v10012396mg: hypothetical protein [K11863; EC 3.4.22.-]
  CICLE_v10012988mg: hypothetical protein [K13993]
  CICLE_v10013033mg: hypothetical protein [K06689; EC 2.3.2.23]
  CICLE_v10013046mg: hypothetical protein [K13993]
  CICLE_v10013053mg: hypothetical protein [K13993]
  CICLE_v10013120mg: hypothetical protein [K12668]
  CICLE_v10013552mg: hypothetical protein [K13525]
  CICLE_v10013581mg: hypothetical protein [K14016]
  CICLE_v100138682m: hypothetical protein [K06689; EC 2.3.2.23]
  CICLE_v10014316mg: hypothetical protein [K09487]
  CICLE_v10014526mg: hypothetical protein [K08288]
  CICLE_v10014607mg: hypothetical protein [K23741; EC 3.2.1.209]
  CICLE_v10014773mg: hypothetical protein [K10956]
  CICLE_v10015068mg: hypothetical protein [K14011]
  CICLE_v10015325mg: hypothetical protein [K10950; EC 1.8.4.-]
  CICLE_v10015327mg: hypothetical protein [K09584; EC 5.3.4.1]
  CICLE_v10015385mg: hypothetical protein [K09503]
  CICLE_v10015438mg: hypothetical protein [K14012]
  CICLE_v10015444mg: hypothetical protein [K14003]
  CICLE_v10015668mg: hypothetical protein [K07765; EC 3.4.24.85]
  CICLE_v10015746mg: hypothetical protein [K12275]
  CICLE_v10015811mg: hypothetical protein [K19478]
  CICLE_v10016067mg: hypothetical protein [K14012]
  CICLE_v10016079mg: hypothetical protein [K14004]
  CICLE_v10016439mg: hypothetical protein [K13989]
  CICLE_v10016469mg: hypothetical protein [K10666; EC 2.3.2.27]
  CICLE_v10016547mg: hypothetical protein [K13993]
  CICLE_v10016599mg: hypothetical protein [K14009]
  CICLE_v10016648mg: hypothetical protein [K14009]
  CICLE_v10016821mg: hypothetical protein [K13250]
  CICLE_v10017121mg: hypothetical protein [K13993]
  CICLE_v10017138mg: hypothetical protein [K13993]
  CICLE_v10017308mg: hypothetical protein [K03094]
  CICLE_v10017399mg: hypothetical protein [K07342]
  CICLE_v10017828mg: hypothetical protein [K03094]
  CICLE_v10017929mg: hypothetical protein [K03094]
  CICLE_v10018282mg: hypothetical protein [K03094]
  CICLE_v10018887mg: hypothetical protein [K13525]
  CICLE_v10019005mg: hypothetical protein [K07151; EC 2.4.99.18]
  CICLE_v10019010mg: hypothetical protein [K03347]
  CICLE_v10019095mg: hypothetical protein [K04079]
  CICLE_v10019124mg: hypothetical protein [K12667]
  CICLE_v10019144mg: hypothetical protein [K14006]
  CICLE_v10019184mg: hypothetical protein [K09490; EC 5.6.1.10]
  CICLE_v10019471mg: hypothetical protein [K10084]
  CICLE_v10019553mg: hypothetical protein [K10601; EC 2.3.2.27]
  CICLE_v10019948mg: hypothetical protein [K10950; EC 1.8.4.-]
  CICLE_v10019973mg: hypothetical protein [K10956]
  CICLE_v10020330mg: hypothetical protein [K09503]
  CICLE_v10020358mg: hypothetical protein [K08057]
  CICLE_v10020618mg: hypothetical protein [K09584; EC 5.3.4.1]
  CICLE_v10020947mg: hypothetical protein [K09517]
  CICLE_v10022024mg: hypothetical protein [K13993]
  CICLE_v100221651m: hypothetical protein [K14009]
  CICLE_v10022300mg: hypothetical protein [K13993]
  CICLE_v10022379mg: hypothetical protein [K07953; EC 3.6.5.-]
  CICLE_v10022710mg: hypothetical protein [K06689; EC 2.3.2.23]
  CICLE_v10022714mg: hypothetical protein [K06689; EC 2.3.2.23]
  CICLE_v10023715mg: hypothetical protein [K13993]
  CICLE_v10025102mg: hypothetical protein [K03283]
  CICLE_v10025114mg: hypothetical protein [K03283]
  CICLE_v10025230mg: hypothetical protein [K01230; EC 3.2.1.113]
  CICLE_v10025300mg: hypothetical protein [K09580; EC 5.3.4.1]
  CICLE_v10025307mg: hypothetical protein [K04523]
  CICLE_v100258682m: hypothetical protein [K10839]
  CICLE_v10026168mg: hypothetical protein [K14004]
  CICLE_v10026329mg: hypothetical protein [K10666; EC 2.3.2.27]
  CICLE_v10026383mg: hypothetical protein [K04554; EC 2.3.2.23]
  CICLE_v10026390mg: hypothetical protein [K13993]
  CICLE_v10026642mg: hypothetical protein [K03094]
  CICLE_v10026683mg: hypothetical protein [K13993]
  CICLE_v10026815mg: hypothetical protein [K03868; EC 2.3.2.32]
  CICLE_v10027213mg: hypothetical protein [K08852; EC 2.7.11.1, 3.1.26.-]
  CICLE_v10027473mg: hypothetical protein [K03094]
  CICLE_v10027536mg: hypothetical protein [K09481]
  CICLE_v10027715mg: hypothetical protein [K10661; EC 2.3.2.27]
  CICLE_v10027840mg: hypothetical protein [K13525]
  CICLE_v10027868mg: hypothetical protein [K14018]
  CICLE_v10027975mg: hypothetical protein [K09490; EC 5.6.1.10]
  CICLE_v10027981mg: hypothetical protein [K03283]
  CICLE_v10028007mg: hypothetical protein [K03283]
  CICLE_v10028154mg: hypothetical protein [K08054]
  CICLE_v10028484mg: hypothetical protein [K12670]
  CICLE_v10028497mg: hypothetical protein [K13249]
  CICLE_v10028531mg: hypothetical protein [K09503]
  CICLE_v10028563mg: hypothetical protein [K09562]
  CICLE_v10028767mg: hypothetical protein [K14016]
  CICLE_v10028844mg: hypothetical protein [K14016]
  CICLE_v10029389mg: hypothetical protein [K13993]
  CICLE_v10029409mg: hypothetical protein [K10575; EC 2.3.2.23]
  CICLE_v10029428mg: hypothetical protein [K13993]
  CICLE_v10029437mg: hypothetical protein [K13993]
  CICLE_v10029445mg: hypothetical protein [K13993]
  CICLE_v10029453mg: hypothetical protein [K13993]
  CICLE_v10029465mg: hypothetical protein [K03094]
  CICLE_v10029466mg: hypothetical protein [K13993]
  CICLE_v10029467mg: hypothetical protein [K13993]
  CICLE_v10029495mg: hypothetical protein [K13993]
  CICLE_v10029507mg: hypothetical protein [K06689; EC 2.3.2.23]
  CICLE_v10029629mg: hypothetical protein [K13993]
  CICLE_v10029824mg: hypothetical protein [K09490; EC 5.6.1.10]
  CICLE_v10030032mg: hypothetical protein [K09490; EC 5.6.1.10]
  CICLE_v10030150mg: hypothetical protein [K13993]
  CICLE_v10030218mg: hypothetical protein [K09580; EC 5.3.4.1]
  CICLE_v10030224mg: hypothetical protein [K13993]
  CICLE_v10030303mg: hypothetical protein [K13993]
  CICLE_v10030400mg: hypothetical protein [K09490; EC 5.6.1.10]
  CICLE_v10030438mg: hypothetical protein [K09481]
  CICLE_v10030570mg: hypothetical protein [K14005]
  CICLE_v10030695mg: hypothetical protein [K01228; EC 3.2.1.106]
  CICLE_v10030743mg: hypothetical protein [K09487]
  CICLE_v10030893mg: hypothetical protein [K03283]
  CICLE_v10030928mg: hypothetical protein [K03283]
  CICLE_v10031185mg: hypothetical protein [K08054]
  CICLE_v10031426mg: hypothetical protein [K12666]
  CICLE_v10031766mg: hypothetical protein [K14003]
  CICLE_v10031777mg: hypothetical protein [K10839]
  CICLE_v10031993mg: hypothetical protein [K03237]
  CICLE_v10032341mg: hypothetical protein [K09561; EC 2.3.2.27]
  CICLE_v10032587mg: hypothetical protein [K13993]
  CICLE_v10032916mg: hypothetical protein [K10575; EC 2.3.2.23]
  CICLE_v10032971mg: hypothetical protein [K13993]
  CICLE_v10033341mg: hypothetical protein [K03283]
  CICLE_v10033350mg: hypothetical protein [K13993]
  CICLE_v10033601mg: hypothetical protein [K13993]
  CICLE_v10033622mg: hypothetical protein [K03283]
  CICLE_v10033667mg: hypothetical protein [K09580; EC 5.3.4.1]
  CICLE_v10033773mg: hypothetical protein [K09580; EC 5.3.4.1]
  CICLE_v10033809mg: hypothetical protein [K03094]
  CICLE_v10033842mg: hypothetical protein [K09580; EC 5.3.4.1]
  CICLE_v10033955mg: hypothetical protein [K03094]

Compounds on the reference map, across all species:
Calcium cation; (Glc)3 (GlcNAc)2 (Man)9 (Asn)1; (Glc)1 (GlcNAc)2 (Man)9 (Asn)1; (GlcNAc)2 (Man)9 (Asn)1; (GlcNAc)2 (Man)5 (Asn)1; (GlcNAc)2 (Man)8 (Asn)1

Related pathways:
  N-Glycan biosynthesis; Proteasome; Protein export
